Carbohydrate-active enzymes of one genome, by CAZy family (locus or protein name [GenBank protein]).
Glycoside Hydrolases (GH) in 13 proteins; GlycosylTransferases (GT) in 51 proteins; Carbohydrate Esterases (CE) in 1 proteins; Carbohydrate-Binding Modules (CBM) in 6 proteins

GH3
  FH596_09740 [QVK56432.1]
GH5
  FH596_16230 [QVK58998.1]
GH13
  FH596_05045 [QVK58304.1]
GH18
  FH596_07730 [QVK56069.1]
  FH596_11315 [QVK56700.1]
GH23
  FH596_11685 [QVK56760.1]
  FH596_16390 [QVK59026.1]
  FH596_04660 [QVK58238.1]
GH36
  FH596_03880 [QVK58104.1]
GH42
  FH596_00145 [QVK57449.1]
GH171
  FH596_11340 [QVK56704.1]
  FH596_08745 [QVK56254.1]
GHnc
  FH596_15055 [QVK57347.1]
GT2
  FH596_12315 [QVK56873.1]
  FH596_06425 [QVK58539.1]
  FH596_06095 [QVK58476.1]
  FH596_10535 [QVK56566.1]
  FH596_03605 [QVK58058.1]
  FH596_06295 [QVK58513.1]
  FH596_09000 [QVK56298.1]
  FH596_01865 [QVK57751.1]
  FH596_08545 [QVK56216.1]
  FH596_08880 [QVK58890.1]
  FH596_06435 [QVK58541.1]
  FH596_06395 [QVK58533.1]
  FH596_05280 [QVK58342.1]
  FH596_03790 [QVK58089.1]
  FH596_06390 [QVK58532.1]
  FH596_06430 [QVK58540.1]
  FH596_03555 [QVK58048.1]
  FH596_06400 [QVK58534.1]
  FH596_12305 [QVK58933.1]
GT4
  FH596_08195 [QVK56150.1]
  FH596_06345 [QVK58523.1]
  FH596_01720 [QVK57723.1]
  FH596_00840 [QVK57567.1]
  FH596_00835 [QVK57566.1]
  FH596_15895 [QVK59179.1]
  FH596_15115 [QVK57358.1]
  FH596_00845 [QVK57568.1]
  FH596_06325 [QVK58519.1]
  FH596_07465 [QVK58728.1]
  FH596_13155 [QVK57014.1]
GT9
  FH596_05340 [QVK58352.1]
  FH596_08185 [QVK56148.1]
GT19
  FH596_03900 (LpxB) [QVK58107.1]
GT26
  FH596_08900 [QVK56279.1]
GT28
  FH596_02400 [QVK57847.1]
GT30
  FH596_05115 [QVK58316.1]
  FH596_05105 (fragment) [QVK58314.1]
GT51
  FH596_01225 [QVK57638.1]
  FH596_01460 [QVK57679.1]
  FH596_08120 (PbpC) [QVK56136.1]
  FH596_04775 [QVK58254.1]
  FH596_13400 [QVK57057.1]
  FH596_13695 [QVK57111.1]
GT89
  FH596_08940 [QVK56287.1]
  FH596_02380 [QVK57843.1]
GT119
  FH596_05605 (RodA) [QVK58399.1]
  FH596_02405 [QVK57848.1]
GT121
  FH596_08190 [QVK56149.1]
  FH596_08550 [QVK56217.1]
GTnc
  FH596_15900 [QVK59180.1]
  FH596_06375 [QVK58529.1]
CE11
  FH596_07495 [QVK58734.1]
CBM50
  FH596_11205 [QVK56684.1]
  FH596_07200 [QVK58680.1]
  FH596_14555 [QVK57255.1]
  FH596_01950 [QVK57766.1]
CBM50+CBM50
  FH596_01470 [QVK57681.1]
CBMnc
  FH596_06855 [QVK58614.1]

Name of this entry: Leptospira borgpetersenii FMAS_PD2.